Pseudomonas chlororaphis (jmcamza/biotech-strains-gems): Exchange and demand reactions
Organism: Pseudomonas chlororaphis
178 reactions.

Boundary reactions, extracellular space, both ways: D-Glucose; H2O; H+; L-Leucine; L-Alanine; Chloride; Phosphate; Adenosine; Inosine; Ammonium; Glycine; L-Serine; L-Threonine; L-Arginine; Fe3+; L-Lysine; L-Aspartate; L-Phenylalanine; Arsenite; Potassium; L-Proline; Calcium; Magnesium; Mn2+; Co2+; Zinc; Cu2+; O2; L-Glutamate; Deoxyadenosine; Fe2+; Guanosine; Hydrogen sulfide; L-Histidine; Hypoxanthine; L-Isoleucine; L-Methionine; Molybdate; Uridine; Sulfate; L-Tryptophan; L-Tyrosine; L-Valine; Uracil.
Boundary reactions, extracellular space, leaves the system: 1,4-alpha-D-glucan; 2-Phosphoglycolate; 3,4-Dihydroxybenzoate; 3,4-Dihydroxy-trans-cinnamate; 3 Hydroxyphenylacetic acid; 3-Methylbutanoic acid; 3-Oxoadipate; L-alanine-D-glutamate-meso-2,6-diaminoheptanedioate; 4-Hydroxybenzoate; L-Arabinose; 4-Aminobutanoate; Acetoacetate; Acetaldehyde; N-Acetyl-D-glucosamine; Acetate; Choline; Cis-Aconitate; Adenine; 2-Oxoglutarate; L-Malate; D-Alanine; L-Glutamine; Allantoin; Maltose; D Arabinose; Ornithine; Arsenate; Beta-Alanine; Methanol; Butanesulfonate; Butyrate (n-C4:0); Benzoate; 1,5-Diaminopentane; Choline sulfate; Citrate; Succinate; Formate; Oxalate; CO2; Coniferol; Cytosine; Cu+; Cyanate; Decanoate (n-C10:0); Dodecanoate (n-C12:0); Dihydroxyacetone; D-Lactate; Phosphoethanolamine KDO(2)-lipid (A); D-Galacturonate; Hexadecanoate (n-C16:0); Hexadecenoate (n-C16:1); Octadecanoate (n-C18:0); Octadecenoate (n-C18:1); Tetradecanoate (n-C14:0); Ethanolamine; Ethanesulfonate; Ethanol; H2; Enterochelin; D-Fructose; Fumarate; Sn-Glycero-3-phosphoethanolamine; D-Galactose; D-Galactonate; D Galactarate; D-Galactarate; D-Gluconate; D-Glucarate; D-Glucuronate; Glycerol 3-phosphate; D-Glyceraldehyde; Glycine betaine; (R)-Glycerate; Glycerol; 4-Amino-4-deoxy-L-arabinose modified core oligosaccharide lipid A (G. metallireducens, variant 1); Guanine; 3-hydroxycinnamic acid; Hexanesulfonate; 4-Hydroxyphenylacetate; 3-(3-hydroxy-phenyl)propionate; Taurine; Isocitrate; L-Idonate; Indole; Isethionic acid; Lactose; L-Lactate; D-Malate; D-Mannose 6-phosphate; S-Methyl-L-methionine; Methanesulfonate; Nitrous oxide; NMN; Nitrite; N Ribosylnicotinamide C11H15N2O5; Nitrate; Nitric oxide; Oxaloacetate; Undecaprenyl diphosphate galactose-rhamnose-mannose-abequose-acetyl; Octanoate (n-C8:0); Orotate; Phenylacetic acid; Phthiocerol dimycocerosate A (Mtb); Propionate (n-C3:0); L-Prolinylglycine; Putrescine; Pyridoxine; Pyruvate; Urate; Spermidine; Urea; D-Ribose; Salmochelin-S4; Shikimate; Sulfur; Sucrose; Sulfoacetate; Trans 4 Hydroxycinnamate; D-tartrate; Toluene; Trehalose; Thiosulfate; Tetradecenoate (n-C14:1); Vanillin; Vanillate; Xanthine; Xanthosine; D-Xylose.
Boundary reactions, cytosol, leaves the system: 2-Octaprenyl-6-hydroxyphenol; 4-Hydroxy-benzyl alcohol; 5'-deoxyribose; Bis-molybdopterin guanine dinucleotide; Heme O; Lipoate (protein bound).